L-tyrosine biosynthesis in Thermus parvatiensis

Class: Amino-acid biosynthesis. Proteins placed by automatic annotation (unreviewed entries).

Sub-pathway: (4-hydroxyphenyl)pyruvate from prephenate (NAD(+) route)
Step 1 of 1: prephenate dehydrogenase (EC 1.3.1.12). Genes: RLTM_05584 (H7GFX1), AV541_06735 (A0A0X8DD35)
  prephenate + NAD(+) = 3-(4-hydroxyphenyl)pyruvate + CO2 + NADH [RHEA:13869]
